EMBL GEMs Actinomyces provencensis SN12: Folate Metabolism
Organism: Actinomyces provencensis SN12
13 reactions and 8 genes.
The model file names no subsystems; reactions are grouped by the subsystem or pathway that their identifiers have in BiGG, VMH, KEGG or MetaCyc, so a group may be only a fragment of its pathway.

1. Glycolaldehyde dehydrogenase (GCALDD), EC 1.2.1.21
   Glycolaldehyde + H2O + NAD+ => Glycolate + 2 H+ + NADH  (cytosol)

2. 2-amino-4-hydroxy-6-hydroxymethyldihydropteridine diphosphokinase (HPPK)
   ATP + 2 Amino 4 hydroxy 6 hydroxymethyl 7 8 dihydropteridine => AMP + H+ + 2 Amino 4 hydroxy 6 hydroxymethyl 7 8 dihydropteridine diphosphate  (cytosol)
   Genes: WP_078062611.1

3. Dihydropteroate synthase (FOLD3), EC 2.5.1.15
   4-Aminobenzoate + 2 Amino 4 hydroxy 6 hydroxymethyl 7 8 dihydropteridine diphosphate => Dihydropteroate + Diphosphate  (cytosol)
   Genes: WP_075893293.1 or WP_078062611.1

4. Aminomethyltransferase (FOMETRi), EC 2.1.2.10
   5-Formyltetrahydrofolate + H+ => H2O + 5,10-Methenyltetrahydrofolate  (cytosol)
   Genes: WP_078062388.1

5. Methenyltetrahydrofolate cyclohydrolase (MTHFC), EC 3.5.4.9
   H2O + 5,10-Methenyltetrahydrofolate <=> 10-Formyltetrahydrofolate + H+  (cytosol)
   Genes: WP_075889049.1

6. Formyltetrahydrofolate deformylase (FTHFD), EC 3.5.1.10
   10-Formyltetrahydrofolate + H2O => Formate + H+ + 5,6,7,8-Tetrahydrofolate  (cytosol)
   Genes: WP_075889075.1

7. Glycine Cleavage System (GLYCL), EC 2.1.2.10
   Glycine + NAD+ + 5,6,7,8-Tetrahydrofolate => CO2 + 5,10-Methylenetetrahydrofolate + NADH + Ammonium  (cytosol)
   Genes: WP_075891408.1

8. Methylenetetrahydrofolate dehydrogenase (NADP) (MTHFD), EC 1.5.1.5
   5,10-Methylenetetrahydrofolate + NADP+ <=> 5,10-Methenyltetrahydrofolate + NADPH  (cytosol)
   Genes: WP_075889049.1

9. Tetrahydrofolate aminomethyltransferase (THFAT), EC 2.1.2.10
   H2O + 5,10-Methenyltetrahydrofolate => 5-Formyltetrahydrofolate + H+  (cytosol)

10. 5 formethyltetrahydrofolate cyclo ligase (FTHFCL), EC 6.3.3.2
   5-Formyltetrahydrofolate + ATP => ADP + 5,10-Methenyltetrahydrofolate + Phosphate  (cytosol)
   Genes: WP_075890894.1

11. Methylenetetrahydrofolate dehydrogenase  NAD (MTHFD2i), EC 1.5.1.15
   5,10-Methylenetetrahydrofolate + NAD+ => 5,10-Methenyltetrahydrofolate + NADH  (cytosol)
   Genes: WP_075889049.1

12. 5,10-methylenetetrahydrofolate reductase (NADH) (MTHFR2), EC 1.5.1.20
   2 H+ + 5,10-Methylenetetrahydrofolate + NADH => 5-Methyltetrahydrofolate + NAD+  (cytosol)
   Genes: WP_075888630.1

13. 5 10 methylenetetrahydrofolatereductase  NADPH (MTHFR3), EC 1.5.1.20
   2 H+ + 5,10-Methylenetetrahydrofolate + NADPH => 5-Methyltetrahydrofolate + NADP+  (cytosol)
   Genes: WP_075888630.1